UMP biosynthesis via de novo pathway in Candidatus Kryptobacter tengchongensis

Class: Pyrimidine metabolism. Proteins placed by automatic annotation (unreviewed entries).

Sub-pathway: (S)-dihydroorotate from bicarbonate
Step 1 of 3: carbamoyl-phosphate synthase (glutamine-hydrolyzing) (EC 6.3.5.5); glutaminase (EC 3.5.1.2). Genes: carA (JGI24_00489, A0A656D5D4)
  hydrogencarbonate + L-glutamine + 2 ATP + H2O = carbamoyl phosphate + L-glutamate + 2 ADP + phosphate + 2 H(+) [RHEA:18633]
  L-glutamine + H2O = L-glutamate + NH4(+) [RHEA:15889]
Step 1 of 3: carbamoyl-phosphate synthase (glutamine-hydrolyzing) (EC 6.3.5.5); carbamoyl-phosphate synthase (ammonia) (EC 6.3.4.16). Genes: JGI24_00488 (A0A656D5H4)
  hydrogencarbonate + L-glutamine + 2 ATP + H2O = carbamoyl phosphate + L-glutamate + 2 ADP + phosphate + 2 H(+) [RHEA:18633]
  hydrogencarbonate + NH4(+) + 2 ATP = carbamoyl phosphate + 2 ADP + phosphate + 2 H(+) [RHEA:18029]
Step 2 of 3: aspartate carbamoyltransferase (EC 2.1.3.2). Genes: JGI24_01224 (A0A656DB68), JGI24_01547 (A0A656DBY2)
  carbamoyl phosphate + L-aspartate = N-carbamoyl-L-aspartate + phosphate + H(+) [RHEA:20013]

Not placed at a step:
Member. Genes: pyrD (JGI24_00217, A0A656DE05)
  (S)-dihydroorotate + A = orotate + AH2 [RHEA:18073]
Member: dihydrouracil dehydrogenase (NAD(+)) (EC 1.3.1.1). Genes: JGI24_01696 (A0A656DB91)
  5,6-dihydrothymine + NAD(+) = thymine + NADH + H(+) [RHEA:28791]
  5,6-dihydrouracil + NAD(+) = uracil + NADH + H(+) [RHEA:20189]
Other members. Genes: pyrK (JGI24_00218, A0A656D3E6)
